Teichoic acid biosynthesis - Horticoccus luteus
KEGG pathway ole00552
Organism: Horticoccus luteus (Prokaryotes > Bacteria > Verrucomicrobiota > Horticoccus)
The steps and any description are KEGG's general ones. This genome's genes are matched to them by orthology.
Class: Metabolism > Glycan biosynthesis and metabolism

## Reactions
* di-trans,poly-cis-Undecaprenyl diphosphate => di-trans,poly-cis-Undecaprenyl phosphate. di-trans,poly-cis-Undecaprenyl diphosphate + H2O <=> di-trans,poly-cis-Undecaprenyl phosphate + Orthophosphate (R05627, EC 3.6.1.27). Catalysed by undecaprenyl-diphosphatase: K0B96_06075; undecaprenyl-diphosphatase: K0B96_02230.
